Minicystis-rosea (paromita98/RECONSTRUCTION-OF-GENOME-SCALE-METABOLIC-MODEL): L-cysteine degradation III
Organism: Minicystis rosea
3 reactions and 1 gene.

reaction | equation | compartment | EC | gene rule | PMID
rxn00647_c0: L-Cysteine:2-oxoglutarate aminotransferase | 2-Oxoglutarate + L-Cysteine ⇌ L-Glutamate + Mercaptopyruvate | cytosol | 2.6.1.1 | NZ_CP016211_1_1309306_1310451 | -
rxn02230_c0: 3-mercaptopyruvate:cyanide sulfurtransferase | Mercaptopyruvate + HCN ⇌ Pyruvate + H+ + Thiocyanate | cytosol | 2.8.1.2 | - | -
rxn03524_c0: Mercaptoethanol:cyanide sulfurtransferase | HCN + Thioglycol ⇌ H+ + Ethanol + Thiocyanate | cytosol | 2.8.1.2 | - | -